Glycogen biosynthesis in Blautia liquoris

Class: Glycan biosynthesis. Proteins placed by automatic annotation (unreviewed entries).

Member: glucose-1-phosphate adenylyltransferase (EC 2.7.7.27). Genes: glgC (INP51_14135, A0A7M2RHQ1)
  alpha-D-glucose 1-phosphate + ATP + H(+) = ADP-alpha-D-glucose + diphosphate [RHEA:12120]
Member: starch synthase (EC 2.4.1.21). Genes: glgA (INP51_03640, A0A7M2RIA4)
  [(1->4)-alpha-D-glucosyl](n) + ADP-alpha-D-glucose = [(1->4)-alpha-D-glucosyl](n+1) + ADP + H(+) [RHEA:18189]
Other members. Genes: glgB (INP51_15620, A0A7M2RH27)
